A KEGG organism pathway
Organism: Haliaeetus albicilla (white-tailed eagle) (Eukaryotes > Animals > Birds > Accipitriformes)
The steps and any description are KEGG's general ones. This genome's genes are matched to them by orthology.

Reaction sequence 1:
1. (6Z,9Z,12Z,15Z,18Z,21Z)-Tetracosahexaenoyl-CoA => (2E,6Z,9Z,12Z,15Z,18Z,21Z)-Tetracosaheptaenoyl-CoA. (6Z,9Z,12Z,15Z,18Z,21Z)-Tetracosahexaenoyl-CoA + Oxygen <=> (2E,6Z,9Z,12Z,15Z,18Z,21Z)-Tetracosaheptaenoyl-CoA + Hydrogen peroxide (R07934, EC 1.3.3.6). Catalysed by acyl-CoA oxidase: ACOX3 (104326047), ACOX1 (104323277).
2. (2E,6Z,9Z,12Z,15Z,18Z,21Z)-Tetracosaheptaenoyl-CoA => (3R,6Z,9Z,12Z,15Z,18Z,21Z)-3-Hydroxytetracosahexaenoyl-CoA. (3R,6Z,9Z,12Z,15Z,18Z,21Z)-3-Hydroxytetracosahexaenoyl-CoA <=> (2E,6Z,9Z,12Z,15Z,18Z,21Z)-Tetracosaheptaenoyl-CoA + H2O (R07935, EC 4.2.1.119). Catalysed by (3R)-3-hydroxyacyl-CoA dehydrogenase / 3a,7a,12a-trihydroxy-5b-cholest-24-enoyl-CoA hydratase / enoyl-CoA hydratase 2: HSD17B4 (104320961).
3. (3R,6Z,9Z,12Z,15Z,18Z,21Z)-3-Hydroxytetracosahexaenoyl-CoA => (6Z,9Z,12Z,15Z,18Z,21Z)-3-Oxotetracosahexaenoyl-CoA. (3R,6Z,9Z,12Z,15Z,18Z,21Z)-3-Hydroxytetracosahexaenoyl-CoA + NAD+ <=> (6Z,9Z,12Z,15Z,18Z,21Z)-3-Oxotetracosahexaenoyl-CoA + NADH + H+ (R07936, EC 1.1.1.-). Catalysed by (3R)-3-hydroxyacyl-CoA dehydrogenase / 3a,7a,12a-trihydroxy-5b-cholest-24-enoyl-CoA hydratase / enoyl-CoA hydratase 2: HSD17B4.
4. (6Z,9Z,12Z,15Z,18Z,21Z)-3-Oxotetracosahexaenoyl-CoA => (4Z,7Z,10Z,13Z,16Z,19Z)-Docosahexaenoyl-CoA. (4Z,7Z,10Z,13Z,16Z,19Z)-Docosahexaenoyl-CoA + Acetyl-CoA <=> CoA + (6Z,9Z,12Z,15Z,18Z,21Z)-3-Oxotetracosahexaenoyl-CoA (R07937, EC 2.3.1.16, 2.3.1.176). Catalysed by acetyl-CoA acyltransferase 1: ACAA1 (104322116); sterol carrier protein 2: SCP2 (104316957).
5. New starting compound: (6Z,9Z,12Z,15Z,18Z)-Tetracosapentaenoyl-CoA => (2E,6Z,9Z,12Z,15Z,18Z)-Tetracosahexaenoyl-CoA. (6Z,9Z,12Z,15Z,18Z)-Tetracosapentaenoyl-CoA + Oxygen <=> (2E,6Z,9Z,12Z,15Z,18Z)-Tetracosahexaenoyl-CoA + Hydrogen peroxide (R07950, EC 1.3.3.6). Catalysed by acyl-CoA oxidase: ACOX3, ACOX1.
6. (2E,6Z,9Z,12Z,15Z,18Z)-Tetracosahexaenoyl-CoA => (3R,6Z,9Z,12Z,15Z,18Z)-3-Hydroxytetracosapentaenoyl-CoA. (3R,6Z,9Z,12Z,15Z,18Z)-3-Hydroxytetracosapentaenoyl-CoA <=> (2E,6Z,9Z,12Z,15Z,18Z)-Tetracosahexaenoyl-CoA + H2O (R07951, EC 4.2.1.119). Catalysed by (3R)-3-hydroxyacyl-CoA dehydrogenase / 3a,7a,12a-trihydroxy-5b-cholest-24-enoyl-CoA hydratase / enoyl-CoA hydratase 2: HSD17B4.
7. (3R,6Z,9Z,12Z,15Z,18Z)-3-Hydroxytetracosapentaenoyl-CoA => (6Z,9Z,12Z,15Z,18Z)-3-Oxotetracosapentaenoyl-CoA. (3R,6Z,9Z,12Z,15Z,18Z)-3-Hydroxytetracosapentaenoyl-CoA + NAD+ <=> (6Z,9Z,12Z,15Z,18Z)-3-Oxotetracosapentaenoyl-CoA + NADH + H+ (R07952, EC 1.1.1.-). Catalysed by (3R)-3-hydroxyacyl-CoA dehydrogenase / 3a,7a,12a-trihydroxy-5b-cholest-24-enoyl-CoA hydratase / enoyl-CoA hydratase 2: HSD17B4.
8. (6Z,9Z,12Z,15Z,18Z)-3-Oxotetracosapentaenoyl-CoA => (4Z,7Z,10Z,13Z,16Z)-Docosapentaenoyl-CoA. (4Z,7Z,10Z,13Z,16Z)-Docosapentaenoyl-CoA + Acetyl-CoA <=> CoA + (6Z,9Z,12Z,15Z,18Z)-3-Oxotetracosapentaenoyl-CoA (R07953, EC 2.3.1.16, 2.3.1.176). Catalysed by acetyl-CoA acyltransferase 1: ACAA1; sterol carrier protein 2: SCP2.

Further reactions:
- (4Z,7Z,10Z,13Z,16Z,19Z)-Docosahexaenoyl-CoA => (4Z,7Z,10Z,13Z,16Z,19Z)-Docosahexaenoic acid. (4Z,7Z,10Z,13Z,16Z,19Z)-Docosahexaenoyl-CoA + H2O <=> CoA + (4Z,7Z,10Z,13Z,16Z,19Z)-Docosahexaenoic acid (R08180, EC 3.1.2.2). Catalysed by acyl-coenzyme A thioesterase 1/2/4: 104316435, 104323556, 104318326.
- Palmitoyl-CoA => Hexadecanoic acid. Palmitoyl-CoA + H2O <=> CoA + Hexadecanoic acid (R01274, EC 3.1.2.2). Catalysed by acyl-coenzyme A thioesterase 1/2/4: 104316435, 104323556, 104318326.
- Palmitoyl-CoA => 3-Oxostearoyl-CoA + CO2 + CoA. Malonyl-CoA + Palmitoyl-CoA <=> 3-Oxostearoyl-CoA + CoA + CO2 (R07758, EC 2.3.1.199). Catalysed by elongation of very long chain fatty acids protein 6: ELOVL6 (104321637), ELOVL3 (104310524).
- 3-Hydroxyoctadecanoyl-CoA => (2E)-Octadecenoyl-CoA. 3-Hydroxyoctadecanoyl-CoA <=> (2E)-Octadecenoyl-CoA + H2O (R07760, EC 4.2.1.134). Catalysed by very-long-chain (3R)-3-hydroxyacyl-CoA dehydratase: HACD1 (104324661), HACD4 (104314900), HACD3 (104315611), HACD2 (104321572).
- NADPH + H+ + (2E)-Octadecenoyl-CoA => Stearoyl-CoA. (2E)-Octadecenoyl-CoA + NADPH + H+ <=> Stearoyl-CoA + NADP+ (R07761, EC 1.3.1.93). Catalysed by very-long-chain enoyl-CoA reductase: TECR (104324182).
- Stearoyl-CoA => Oleoyl-CoA. Stearoyl-CoA + 2 Ferrocytochrome b5 + Oxygen + 2 H+ <=> Oleoyl-CoA + 2 Ferricytochrome b5 + 2 H2O (R02222, EC 1.14.19.1). Catalysed by stearoyl-CoA desaturase (Delta-9 desaturase): SCD5 (104312030).
- Oleoyl-CoA => (9Z)-Octadecenoic acid. Oleoyl-CoA + H2O <=> CoA + (9Z)-Octadecenoic acid (R08176, EC 3.1.2.2). Catalysed by acyl-coenzyme A thioesterase 1/2/4: 104316435, 104323556, 104318326.
- Linoleoyl-CoA => gamma-Linolenoyl-CoA. Linoleoyl-CoA + 2 Ferrocytochrome b5 + Oxygen + 2 H+ <=> gamma-Linolenoyl-CoA + 2 Ferricytochrome b5 + 2 H2O (R03814, EC 1.14.19.3). Catalysed by acyl-CoA 6-desaturase (Delta-6 desaturase): 104323730.
- gamma-Linolenoyl-CoA => (6Z,9Z,12Z)-Octadecatrienoic acid. gamma-Linolenoyl-CoA + H2O <=> CoA + (6Z,9Z,12Z)-Octadecatrienoic acid (R08181, EC 3.1.2.2). Catalysed by acyl-coenzyme A thioesterase 1/2/4: 104316435, 104323556, 104318326.
- Linoleoyl-CoA => Linoleate. Linoleoyl-CoA + H2O <=> CoA + Linoleate (R08177, EC 3.1.2.2). Catalysed by acyl-coenzyme A thioesterase 1/2/4: 104316435, 104323556, 104318326.
- (9Z,12Z,15Z)-Octadecatrienoyl-CoA => (6Z,9Z,12Z,15Z)-Octadecatetraenoyl-CoA. (9Z,12Z,15Z)-Octadecatrienoyl-CoA + 2 Ferrocytochrome b5 + Oxygen + 2 H+ <=> (6Z,9Z,12Z,15Z)-Octadecatetraenoyl-CoA + 2 Ferricytochrome b5 + 2 H2O (R07933, EC 1.14.19.3). Catalysed by acyl-CoA 6-desaturase (Delta-6 desaturase): 104323730.
- (9Z,12Z,15Z)-Octadecatrienoyl-CoA => (9Z,12Z,15Z)-Octadecatrienoic acid. (9Z,12Z,15Z)-Octadecatrienoyl-CoA + H2O <=> CoA + (9Z,12Z,15Z)-Octadecatrienoic acid (R08178, EC 3.1.2.2). Catalysed by acyl-coenzyme A thioesterase 1/2/4: 104316435, 104323556, 104318326.
- Oleoyl-CoA => (6Z,9Z)-Octadecadienoyl-CoA. Oleoyl-CoA + 2 Ferrocytochrome b5 + Oxygen + 2 H+ <=> (6Z,9Z)-Octadecadienoyl-CoA + 2 Ferricytochrome b5 + 2 H2O (R12167, EC 1.14.19.3). Catalysed by acyl-CoA 6-desaturase (Delta-6 desaturase): 104323730.
- Stearoyl-CoA => Octadecanoic acid. Stearoyl-CoA + H2O <=> CoA + Octadecanoic acid (R08174, EC 3.1.2.2). Catalysed by acyl-coenzyme A thioesterase 1/2/4: 104316435, 104323556, 104318326.
- Eicosanoyl-CoA => Icosanoic acid. Eicosanoyl-CoA + H2O <=> CoA + Icosanoic acid (R08175, EC 3.1.2.2). Catalysed by acyl-coenzyme A thioesterase 1/2/4: 104316435, 104323556, 104318326.
- (9Z,12Z,15Z,18Z,21Z)-Tetracosapentaenoyl-CoA => (6Z,9Z,12Z,15Z,18Z,21Z)-Tetracosahexaenoyl-CoA. (9Z,12Z,15Z,18Z,21Z)-Tetracosapentaenoyl-CoA + 2 Ferrocytochrome b5 + Oxygen + 2 H+ <=> (6Z,9Z,12Z,15Z,18Z,21Z)-Tetracosahexaenoyl-CoA + 2 Ferricytochrome b5 + 2 H2O (R11110, EC 1.14.19.3). Catalysed by acyl-CoA 6-desaturase (Delta-6 desaturase): 104323730.
- (9Z,12Z,15Z,18Z)-Tetracosatetraenoyl-CoA => (6Z,9Z,12Z,15Z,18Z)-Tetracosapentaenoyl-CoA. (9Z,12Z,15Z,18Z)-Tetracosatetraenoyl-CoA + 2 Ferrocytochrome b5 + Oxygen + 2 H+ <=> (6Z,9Z,12Z,15Z,18Z)-Tetracosapentaenoyl-CoA + 2 Ferricytochrome b5 + 2 H2O (R11111, EC 1.14.19.3). Catalysed by acyl-CoA 6-desaturase (Delta-6 desaturase): 104323730.
- Icosenoyl-CoA => (8Z,11Z)-Icosadienoyl-CoA. Icosenoyl-CoA + 2 Ferrocytochrome b5 + Oxygen + 2 H+ <=> (8Z,11Z)-Icosadienoyl-CoA + 2 Ferricytochrome b5 + 2 H2O (R12168, EC 1.14.19.3). Catalysed by acyl-CoA 6-desaturase (Delta-6 desaturase): 104323730.
- (8Z,11Z)-Icosadienoyl-CoA => (5Z,8Z,11Z)-Icosatrienoyl-CoA. (8Z,11Z)-Icosadienoyl-CoA + 2 Ferrocytochrome b5 + Oxygen + 2 H+ <=> (5Z,8Z,11Z)-Icosatrienoyl-CoA + 2 Ferricytochrome b5 + 2 H2O (R12169, EC 1.14.19.44). Catalysed by acyl-CoA (8-3)-desaturase (Delta-5 desaturase): 104322733, 104313152, 104313153.
- (11Z,14Z,17Z)-Icosatrienoyl-CoA => (8Z,11Z,14Z,17Z)-Icosatetraenoyl-CoA. (11Z,14Z,17Z)-Icosatrienoyl-CoA + 2 Ferrocytochrome b5 + Oxygen + 2 H+ <=> (8Z,11Z,14Z,17Z)-Icosatetraenoyl-CoA + 2 Ferricytochrome b5 + 2 H2O (R12170, EC 1.14.19.3). Catalysed by acyl-CoA 6-desaturase (Delta-6 desaturase): 104323730.
- (8Z,11Z,14Z,17Z)-Icosatetraenoyl-CoA => (5Z,8Z,11Z,14Z,17Z)-Icosapentaenoyl-CoA. (8Z,11Z,14Z,17Z)-Icosatetraenoyl-CoA + 2 Ferrocytochrome b5 + Oxygen + 2 H+ <=> (5Z,8Z,11Z,14Z,17Z)-Icosapentaenoyl-CoA + 2 Ferricytochrome b5 + 2 H2O (R11060, EC 1.14.19.44). Catalysed by acyl-CoA (8-3)-desaturase (Delta-5 desaturase): 104322733, 104313152, 104313153.
- (5Z,8Z,11Z,14Z,17Z)-Icosapentaenoyl-CoA => (5Z,8Z,11Z,14Z,17Z)-Icosapentaenoic acid. (5Z,8Z,11Z,14Z,17Z)-Icosapentaenoyl-CoA + H2O <=> CoA + (5Z,8Z,11Z,14Z,17Z)-Icosapentaenoic acid (R08179, EC 3.1.2.2). Catalysed by acyl-coenzyme A thioesterase 1/2/4: 104316435, 104323556, 104318326.
- (11Z,14Z)-Icosadienoyl-CoA => 8,11,14-Eicosatrienoyl-CoA. (11Z,14Z)-Icosadienoyl-CoA + 2 Ferrocytochrome b5 + Oxygen + 2 H+ <=> 8,11,14-Eicosatrienoyl-CoA + 2 Ferricytochrome b5 + 2 H2O (R12171, EC 1.14.19.3). Catalysed by acyl-CoA 6-desaturase (Delta-6 desaturase): 104323730.
- 8,11,14-Eicosatrienoyl-CoA => Dihomo-gamma-linolenate. 8,11,14-Eicosatrienoyl-CoA + H2O <=> CoA + Dihomo-gamma-linolenate (R08182, EC 3.1.2.2). Catalysed by acyl-coenzyme A thioesterase 1/2/4: 104316435, 104323556, 104318326.
- 8,11,14-Eicosatrienoyl-CoA => Arachidonyl-CoA. 8,11,14-Eicosatrienoyl-CoA + 2 Ferrocytochrome b5 + Oxygen + 2 H+ <=> Arachidonyl-CoA + 2 Ferricytochrome b5 + 2 H2O (R11059, EC 1.14.19.44). Catalysed by acyl-CoA (8-3)-desaturase (Delta-5 desaturase): 104322733, 104313152, 104313153.
- Arachidonyl-CoA => Arachidonate. Arachidonyl-CoA + H2O <=> CoA + Arachidonate (R08183, EC 3.1.2.2). Catalysed by acyl-coenzyme A thioesterase 1/2/4: 104316435, 104323556, 104318326.
- Palmitoyl-CoA => Sapienoyl-CoA. Palmitoyl-CoA + 2 Ferrocytochrome b5 + Oxygen + 2 H+ <=> Sapienoyl-CoA + 2 Ferricytochrome b5 + 2 H2O (R12172, EC 1.14.19.3). Catalysed by acyl-CoA 6-desaturase (Delta-6 desaturase): 104323730.
- Palmitoyl-CoA => Palmitoleoyl-CoA. Palmitoyl-CoA + 2 Ferrocytochrome b5 + Oxygen + 2 H+ <=> Palmitoleoyl-CoA + 2 Ferricytochrome b5 + 2 H2O (R12173, EC 1.14.19.1). Catalysed by stearoyl-CoA desaturase (Delta-9 desaturase): SCD5.

Other genes on the map:
- ELOVL1 (104320311): elongation of very long chain fatty acids protein 1 [K10247; EC 2.3.1.199]
- ELOVL2 (104323985): LOW QUALITY PROTEIN: elongation of very long chain fatty acids protein 2-like [K10205; EC 2.3.1.199]
- ELOVL4 (104311677): elongation of very long chain fatty acids protein 4 [K10249; EC 2.3.1.199]
- 104318704: elongation of very long chain fatty acids protein 4-like [K10249; EC 2.3.1.199]
- ELOVL5 (104324972): elongation of very long chain fatty acids protein 5 [K10244; EC 2.3.1.199]
- ELOVL7 (104321829): elongation of very long chain fatty acids protein 7 [K10250; EC 2.3.1.199]

Name of this pathway: Biosynthesis of unsaturated fatty acids - Haliaeetus albicilla (white-tailed eagle)
KEGG pathway hald01040
Class: Metabolism > Lipid metabolism

Modules complete in this genome:
- beta-Oxidation, peroxisome, VLCFA (M00861)
